Folate biosynthesis - Arachidicoccus terrestris
KEGG pathway atee00790
Organism: Arachidicoccus terrestris (Prokaryotes > Bacteria > Bacteroidota > Arachidicoccus)
Projected from a reference pathway through KEGG orthologs, so not all of it need apply to this organism.
Class: Metabolism > Metabolism of cofactors and vitamins

Tetrahydrofolate biosynthesis, GTP => THF (module M00126, partly present)
1) GTP => Formamidopyrimidine nucleoside triphosphate. GTP + H2O <=> Formamidopyrimidine nucleoside triphosphate (R00428, EC 3.5.4.16). Catalysed by GTP cyclohydrolase IA: folE (K9M52_09575).
2) Formamidopyrimidine nucleoside triphosphate => 2,5-Diaminopyrimidine nucleoside triphosphate. Formamidopyrimidine nucleoside triphosphate + H2O <=> 2,5-Diaminopyrimidine nucleoside triphosphate + Formate (R05046, EC 3.5.4.16). Catalysed by GTP cyclohydrolase IA: folE.
3) 2,5-Diaminopyrimidine nucleoside triphosphate <=> 2,5-Diamino-6-(5'-triphosphoryl-3',4'-trihydroxy-2'-oxopentyl)-amino-4-oxopyrimidine (R05048, EC 3.5.4.16). Catalysed by GTP cyclohydrolase IA: folE.
4) 2,5-Diamino-6-(5'-triphosphoryl-3',4'-trihydroxy-2'-oxopentyl)-amino-4-oxopyrimidine => 7,8-Dihydroneopterin 3'-triphosphate. 7,8-Dihydroneopterin 3'-triphosphate + H2O <=> 2,5-Diamino-6-(5'-triphosphoryl-3',4'-trihydroxy-2'-oxopentyl)-amino-4-oxopyrimidine (R04639, EC 3.5.4.16). Catalysed by GTP cyclohydrolase IA: folE.
5) 7,8-Dihydroneopterin 3'-triphosphate => Dihydroneopterin phosphate. Reaction R04638. No gene is listed for this step.
6) Dihydroneopterin phosphate => 7,8-Dihydroneopterin. Reaction R04621. No gene is listed for this step.
7) 7,8-Dihydroneopterin => 6-(Hydroxymethyl)-7,8-dihydropterin. 7,8-Dihydroneopterin <=> Glycolaldehyde + 6-(Hydroxymethyl)-7,8-dihydropterin (R03504, EC 4.1.2.25). Catalysed by 7,8-dihydroneopterin aldolase/epimerase/oxygenase: K9M52_16985.
8) 6-(Hydroxymethyl)-7,8-dihydropterin => 6-Hydroxymethyl-7,8-dihydropterin diphosphate. ATP + 6-(Hydroxymethyl)-7,8-dihydropterin <=> AMP + 6-Hydroxymethyl-7,8-dihydropterin diphosphate (R03503, EC 2.7.6.3). Catalysed by 2-amino-4-hydroxy-6-hydroxymethyldihydropteridine diphosphokinase: folK (K9M52_11365).
9) From the product of step 7: 6-(Hydroxymethyl)-7,8-dihydropterin => Dihydropteroate. 6-(Hydroxymethyl)-7,8-dihydropterin + 4-Aminobenzoate <=> Dihydropteroate + H2O (R03066, EC 2.5.1.15). Catalysed by dihydropteroate synthase: folP (K9M52_09695).
10) From the product of step 8: 6-Hydroxymethyl-7,8-dihydropterin diphosphate => Dihydropteroate. 6-Hydroxymethyl-7,8-dihydropterin diphosphate + 4-Aminobenzoate <=> Diphosphate + Dihydropteroate (R03067, EC 2.5.1.15). Catalysed by dihydropteroate synthase: folP.
11) Dihydropteroate => Dihydrofolate. ATP + Dihydropteroate + L-Glutamate <=> ADP + Orthophosphate + Dihydrofolate (R02237, EC 6.3.2.12, 6.3.2.17). Catalysed by dihydrofolate synthase / folylpolyglutamate synthase: K9M52_14035.
12) Dihydrofolate <=> Tetrahydrofolate. Tetrahydrofolate + NAD+ <=> Dihydrofolate + NADH + H+ (R00936, EC 1.5.1.3). Catalysed by dihydrofolate reductase: K9M52_11625. Alternatively: Tetrahydrofolate + NADP+ <=> Dihydrofolate + NADPH + H+ (R00939, EC 1.5.1.3). Catalysed by dihydrofolate reductase: K9M52_11625.

PreQ1 biosynthesis, GTP => 7-Aminomethyl-7-deazaguanine (module M00988, partly present)
1) GTP => Formamidopyrimidine nucleoside triphosphate. Reaction R00428 (folE), as in step 1 of module M00126.
2) Formamidopyrimidine nucleoside triphosphate => 2,5-Diaminopyrimidine nucleoside triphosphate. Reaction R05046 (folE), as in step 2 of module M00126.
3) 2,5-Diaminopyrimidine nucleoside triphosphate => 2,5-Diamino-6-(5'-triphosphoryl-3',4'-trihydroxy-2'-oxopentyl)-amino-4-oxopyrimidine. Reaction R05048 (folE), as in step 3 of module M00126.
4) 2,5-Diamino-6-(5'-triphosphoryl-3',4'-trihydroxy-2'-oxopentyl)-amino-4-oxopyrimidine => 7,8-Dihydroneopterin 3'-triphosphate. Reaction R04639 (folE), as in step 4 of module M00126.
5) 7,8-Dihydroneopterin 3'-triphosphate => 6-Carboxy-5,6,7,8-tetrahydropterin. 7,8-Dihydroneopterin 3'-triphosphate + H2O <=> 6-Carboxy-5,6,7,8-tetrahydropterin + Acetaldehyde + Triphosphate (R09959, EC 4.1.2.50). Catalysed by 6-pyruvoyltetrahydropterin/6-carboxytetrahydropterin synthase: K9M52_09580, K9M52_09585.
6) 6-Carboxy-5,6,7,8-tetrahydropterin => 7-Carboxy-7-carbaguanine. 6-Carboxy-5,6,7,8-tetrahydropterin <=> 7-Carboxy-7-carbaguanine + Ammonia (R10002, EC 4.3.99.3). Catalysed by 7-carboxy-7-deazaguanine synthase: K9M52_05210.
7) 7-Carboxy-7-carbaguanine => 7-Cyano-7-carbaguanine. Reaction R09978. No gene is listed for this step.
8) 7-Cyano-7-carbaguanine => 7-Aminomethyl-7-carbaguanine. Reaction R07605. No gene is listed for this step.

Molybdenum cofactor biosynthesis, GTP => molybdenum cofactor (module M00880, partly present)
1) GTP => (8S)-3',8-Cyclo-7,8-dihydroguanosine 5'-triphosphate. GTP + S-Adenosyl-L-methionine + Reduced acceptor <=> (8S)-3',8-Cyclo-7,8-dihydroguanosine 5'-triphosphate + 5'-Deoxyadenosine + L-Methionine + Acceptor (R09394, EC 4.1.99.22). Catalysed by GTP 3',8-cyclase: moaA (K9M52_06820).
2) (8S)-3',8-Cyclo-7,8-dihydroguanosine 5'-triphosphate => Precursor Z. (8S)-3',8-Cyclo-7,8-dihydroguanosine 5'-triphosphate + H2O <=> Precursor Z + Diphosphate (R11372, EC 4.6.1.17). Catalysed by cyclic pyranopterin monophosphate synthase: K9M52_06805, moaC (K9M52_06810).
3) Precursor Z => Molybdopterin. Precursor Z + 2 Thiocarboxy-[sulfur-carrier protein] <=> Molybdopterin + 2 Sulfur-carrier protein (R09395, EC 2.8.1.12). Catalysed by molybdopterin synthase catalytic subunit: K9M52_06770, K9M52_14915.
4) Molybdopterin => Adenylated molybdopterin. Reaction R09726. No gene is listed for this step.
5) Adenylated molybdopterin => Molybdoenzyme molybdenum cofactor. Adenylated molybdopterin + Molybdate <=> Molybdoenzyme molybdenum cofactor + AMP + H2O (R09735, EC 2.10.1.1). Catalysed by molybdopterin molybdotransferase: K9M52_06815.

Further reactions
* GTP => 2,5-Diamino-6-(5-phospho-D-ribosylamino)pyrimidin-4(3H)-one. GTP + 4 H2O <=> Formate + 2,5-Diamino-6-(5-phospho-D-ribosylamino)pyrimidin-4(3H)-one + 2 Orthophosphate (R00425, EC 3.5.4.25). Catalysed by 3,4-dihydroxy 2-butanone 4-phosphate synthase / GTP cyclohydrolase II: K9M52_02250, ribB (K9M52_11080).
* 7,8-Dihydroneopterin 3'-triphosphate => 6-Pyruvoyltetrahydropterin. 7,8-Dihydroneopterin 3'-triphosphate <=> 6-Pyruvoyltetrahydropterin + Triphosphate (R04286, EC 4.2.3.12). Catalysed by 6-pyruvoyltetrahydropterin/6-carboxytetrahydropterin synthase: K9M52_09580, K9M52_09585.
* 7,8-Dihydroneopterin => 7,8-Dihydroxanthopterin. 7,8-Dihydroneopterin + Oxygen <=> 7,8-Dihydroxanthopterin + Formate + Glycolaldehyde (R11037, EC 1.13.11.81). Catalysed by 7,8-dihydroneopterin aldolase/epimerase/oxygenase: K9M52_16985.
* 7,8-Dihydroneopterin <=> 7,8-Dihydromonapterin (R11073, EC 5.1.99.8). Catalysed by 7,8-dihydroneopterin aldolase/epimerase/oxygenase: K9M52_16985.
* Dihydrofolate <=> Folate. Dihydrofolate + NAD+ <=> Folate + NADH + H+ (R02235, EC 1.5.1.3). Catalysed by dihydrofolate reductase: K9M52_11625.
* Folate => Tetrahydrofolate. Tetrahydrofolate + 2 NAD+ <=> Folate + 2 NADH + 2 H+ (R00937, EC 1.5.1.3). Catalysed by dihydrofolate reductase: K9M52_11625.
* Tetrahydrofolate <=> THF-L-glutamate. ATP + Tetrahydrofolate + L-Glutamate <=> ADP + Orthophosphate + THF-L-glutamate (R00942, EC 6.3.2.17). Catalysed by dihydrofolate synthase / folylpolyglutamate synthase: K9M52_14035.
* Folate => Tetrahydrofolate. Tetrahydrofolate + 2 NADP+ <=> Folate + 2 NADPH + 2 H+ (R00940, EC 1.5.1.3). Catalysed by dihydrofolate reductase: K9M52_11625.
* Dihydrofolate <=> Folate. Dihydrofolate + NADP+ <=> Folate + NADPH + H+ (R02236, EC 1.5.1.3). Catalysed by dihydrofolate reductase: K9M52_11625.
* Tetrahydrobiopterin => 4a-Hydroxytetrahydrobiopterin. L-Phenylalanine + Tetrahydrobiopterin + Oxygen <=> L-Tyrosine + 4a-Hydroxytetrahydrobiopterin (R07211, EC 1.14.16.1). Catalysed by phenylalanine-4-hydroxylase: K9M52_11535.
* 4a-Hydroxytetrahydrobiopterin => Dihydrobiopterin. 4a-Hydroxytetrahydrobiopterin <=> Dihydrobiopterin + H2O (R04734, EC 4.2.1.96). Catalysed by 4a-hydroxytetrahydrobiopterin dehydratase: K9M52_13100.
* 7,8-Dihydrobiopterin => Tetrahydrobiopterin. Tetrahydrobiopterin + NADP+ <=> 7,8-Dihydrobiopterin + NADPH + H+ (R11765, EC 1.5.1.3). Catalysed by dihydrofolate reductase: K9M52_11625.
* Chorismate => 4-Amino-4-deoxychorismate. Chorismate + L-Glutamine <=> 4-Amino-4-deoxychorismate + L-Glutamate (R01716, EC 2.6.1.85). Catalysed by para-aminobenzoate synthetase component II: K9M52_12470; para-aminobenzoate synthetase component I: K9M52_12465.
* 4-Amino-4-deoxychorismate => 4-Aminobenzoate. 4-Amino-4-deoxychorismate <=> 4-Aminobenzoate + Pyruvate (R05553, EC 4.1.3.38). Catalysed by 4-amino-4-deoxychorismate lyase: K9M52_12460.
* THF-polyglutamate <=> THF-polyglutamate. ATP + THF-polyglutamate(n) + L-Glutamate <=> ADP + Orthophosphate + THF-polyglutamate(n+1) (R04241, EC 6.3.2.17). Catalysed by dihydrofolate synthase / folylpolyglutamate synthase: K9M52_14035.

Compounds on the reference map, across all species
GTP; Tetrahydrofolate; 5-Phospho-alpha-D-ribose 1-diphosphate; 4-Hydroxybenzoate; Chorismate; Glycolaldehyde; Dihydrobiopterin; Tetrahydrobiopterin; Dihydrofolate; Folate; 4-Aminobenzoate; Sepiapterin; Dihydropteroate; 5,6,7,8-Tetrahydromethanopterin; 6-(Hydroxymethyl)-7,8-dihydropterin; 2,5-Diamino-6-(5-phospho-D-ribosylamino)pyrimidin-4(3H)-one; Pyrimidodiazepine; 7,8-Dihydrobiopterin; THF-polyglutamate; 6-Pyruvoyltetrahydropterin; 6-Lactoyl-5,6,7,8-tetrahydropterin; 6-Hydroxymethyl-7,8-dihydropterin diphosphate; 7,8-Dihydroneopterin; 7,8-Dihydroneopterin 3'-triphosphate; Formamidopyrimidine nucleoside triphosphate; 2,5-Diaminopyrimidine nucleoside triphosphate; Molybdopterin; Dihydroneopterin phosphate; Neopterin; 7,8-Dihydromethanopterin; 2,5-Diamino-6-(5'-triphosphoryl-3',4'-trihydroxy-2'-oxopentyl)-amino-4-oxopyrimidine; Biopterin; THF-L-glutamate; 4-Amino-4-deoxychorismate; 4a-Hydroxytetrahydrobiopterin; 7-Cyano-7-carbaguanine; 7-Aminomethyl-7-carbaguanine; Molybdoenzyme molybdenum cofactor; Precursor Z; Tetrahydrosarcinapterin; Adenylated molybdopterin; Guanylyl molybdenum cofactor; 6-Carboxy-5,6,7,8-tetrahydropterin; 7-Carboxy-7-carbaguanine; L-threo-Tetrahydrobiopterin; 4-(beta-D-Ribofuranosyl)aniline 5'-phosphate; N-[(7,8-Dihydropterin-6-yl)methyl]-4-(beta-D-ribofuranosyl)aniline 5'-phosphate; 7,8-Dihydroneopterin 2'-phosphate; 7,8-Dihydroneopterin 2',3'-cyclic phosphate; 5,6,7,8-Tetrahydromonapterin; 7,8-Dihydromonapterin; 7,8-Dihydroxanthopterin; 7,8-Dihydromonapterin 3'-triphosphate; 4-(beta-D-Ribofuranosyl)phenol 5'-phosphate; (8S)-3',8-Cyclo-7,8-dihydroguanosine 5'-triphosphate; Cytidylyl molybdenum cofactor; Thio-molybdenum cofactor; 6-(1'-Hydroxy-2'-oxopropyl)-tetrahydropterin

Related pathways
* Purine metabolism; Benzoate degradation; Phenylalanine, tyrosine and tryptophan biosynthesis; One carbon pool by folate; Methane metabolism
